# Cell cycle organisation > DNA replication > elongation > DNA polymerase epsilon complex

Organism: Oryza sativa ssp. indica
Source: MapMan bin assignment (PLAZA 5.0)

Cell cycle organisation > DNA replication > elongation > DNA polymerase epsilon complex > catalytic component POL2/POLE1 (1):
OsR498G0203906700.01

Cell cycle organisation > DNA replication > elongation > DNA polymerase epsilon complex > non-catalytic component Dpb2 (2):
- OsR498G0509792300.01
- OsR498G0816265500.01

Cell cycle organisation > DNA replication > elongation > DNA polymerase epsilon complex > non-catalytic component Dpb4 (1):
OsR498G0917969800.01

Identifier: 13.2.3.3
Parent bin: Cell cycle organisation > DNA replication > elongation
Child terms with annotated genes: Cell cycle organisation > DNA replication > elongation > DNA polymerase epsilon complex > catalytic component POL2/POLE1 (1); Cell cycle organisation > DNA replication > elongation > DNA polymerase epsilon complex > non-catalytic component Dpb2 (2); Cell cycle organisation > DNA replication > elongation > DNA polymerase epsilon complex > non-catalytic component Dpb4 (1)
